# Fatty acid biosynthesis - Gleimia europaea
KEGG pathway geu00061
Organism: Gleimia europaea (Prokaryotes > Bacteria > Actinomycetota > Gleimia)
Projected from a reference pathway through KEGG orthologs, so not all of it need apply to this organism.
Class: Metabolism > Lipid metabolism

[Reactions]
Acetoacetyl-[acp] <=> (3R)-3-Hydroxybutanoyl-[acyl-carrier protein]. (3R)-3-Hydroxybutanoyl-[acyl-carrier protein] + NADP+ <=> Acetoacetyl-[acp] + NADPH + H+ (R04533, EC 1.1.1.100). Catalysed by 3-oxoacyl-[acyl-carrier protein] reductase: CJ185_001605.
3-Oxohexanoyl-[acp] <=> (3R)-3-Hydroxyhexanoyl-[acyl-carrier protein]. (3R)-3-Hydroxyhexanoyl-[acyl-carrier protein] + NADP+ <=> 3-Oxohexanoyl-[acp] + NADPH + H+ (R04953, EC 1.1.1.100). Catalysed by 3-oxoacyl-[acyl-carrier protein] reductase: CJ185_001605.
3-Oxooctanoyl-[acp] <=> (3R)-3-Hydroxyoctanoyl-[acyl-carrier protein]. (3R)-3-Hydroxyoctanoyl-[acyl-carrier protein] + NADP+ <=> 3-Oxooctanoyl-[acp] + NADPH + H+ (R04536, EC 1.1.1.100). Catalysed by 3-oxoacyl-[acyl-carrier protein] reductase: CJ185_001605.
3-Oxodecanoyl-[acp] <=> (3R)-3-Hydroxydecanoyl-[acyl-carrier protein]. (3R)-3-Hydroxydecanoyl-[acyl-carrier protein] + NADP+ <=> 3-Oxodecanoyl-[acp] + NADPH (R04534, EC 1.1.1.100). Catalysed by 3-oxoacyl-[acyl-carrier protein] reductase: CJ185_001605.
3-Oxododecanoyl-[acp] <=> (3R)-3-Hydroxydodecanoyl-[acyl-carrier protein]. (3R)-3-Hydroxydodecanoyl-[acyl-carrier protein] + NADP+ <=> 3-Oxododecanoyl-[acp] + NADPH + H+ (R04964, EC 1.1.1.100). Catalysed by 3-oxoacyl-[acyl-carrier protein] reductase: CJ185_001605.
3-Oxotetradecanoyl-[acp] <=> (3R)-3-Hydroxytetradecanoyl-[acyl-carrier protein]. (3R)-3-Hydroxytetradecanoyl-[acyl-carrier protein] + NADP+ <=> 3-Oxotetradecanoyl-[acp] + NADPH + H+ (R04566, EC 1.1.1.100). Catalysed by 3-oxoacyl-[acyl-carrier protein] reductase: CJ185_001605.
3-Oxohexadecanoyl-[acp] <=> (3R)-3-Hydroxypalmitoyl-[acyl-carrier protein]. (3R)-3-Hydroxypalmitoyl-[acyl-carrier protein] + NADP+ <=> 3-Oxohexadecanoyl-[acp] + NADPH + H+ (R04543, EC 1.1.1.100). Catalysed by 3-oxoacyl-[acyl-carrier protein] reductase: CJ185_001605.
Hexadecanoic acid => Palmitoyl-CoA. ATP + Hexadecanoic acid + CoA <=> AMP + Palmitoyl-CoA + Diphosphate (R01280, EC 6.2.1.3). Catalysed by long-chain-fatty-acid---CoA ligase: CJ185_003490, CJ185_004695, CJ185_005050, CJ185_005480.
3-Oxoacyl-[acyl-carrier protein] <=> (3R)-3-Hydroxyacyl-[acyl-carrier protein]. (3R)-3-Hydroxyacyl-[acyl-carrier protein] + NADP+ <=> 3-Oxoacyl-[acyl-carrier protein] + NADPH + H+ (R02767, EC 1.1.1.100). Catalysed by 3-oxoacyl-[acyl-carrier protein] reductase: CJ185_001605.
3-Oxostearoyl-[acp] <=> (3R)-3-Hydroxyoctadecanoyl-[acyl-carrier protein]. 3-Oxostearoyl-[acp] + NADPH + H+ <=> (3R)-3-Hydroxyoctadecanoyl-[acyl-carrier protein] + NADP+ (R07763, EC 1.1.1.100). Catalysed by 3-oxoacyl-[acyl-carrier protein] reductase: CJ185_001605.
Long-chain fatty acid => Long-chain acyl-CoA. ATP + Long-chain fatty acid + CoA <=> AMP + Diphosphate + Long-chain acyl-CoA (R00390, EC 6.2.1.3). Catalysed by long-chain-fatty-acid---CoA ligase: CJ185_003490, CJ185_004695, CJ185_005050, CJ185_005480.

[Modules complete in this genome]
beta-Oxidation, acyl-CoA synthesis (M00086)
